Organism: Methanocella paludicola SANAE. Proteins placed by automatic annotation (unreviewed entries).

Sub-pathway: D-glyceraldehyde 3-phosphate and glycerone phosphate from D-glucose
Step 2 of 4: glucose-6-phosphate isomerase (EC 5.3.1.9). Genes: MCP_0275 (D1YV75)
  alpha-D-glucose 6-phosphate = beta-D-fructose 6-phosphate [RHEA:11816]
Step 3 of 4: diphosphate--fructose-6-phosphate 1-phosphotransferase (EC 2.7.1.90). Genes: pfp (MCP_0203, D1YV03)
  beta-D-fructose 6-phosphate + diphosphate = beta-D-fructose 1,6-bisphosphate + phosphate + H(+) [RHEA:13613]
Step 3 of 4: 6-phosphofructokinase (EC 2.7.1.11). Genes: pfkA-1 (MCP_1269, D1YY19), pfkA-2 (MCP_1312, D1YY62)
  beta-D-fructose 6-phosphate + ATP = beta-D-fructose 1,6-bisphosphate + ADP + H(+) [RHEA:16109]

Sub-pathway: D-glyceraldehyde 3-phosphate from glycerone phosphate
Step 1 of 1: triose-phosphate isomerase (EC 5.3.1.1). Genes: tpiA (MCP_2902, D1Z2Q2)
  D-glyceraldehyde 3-phosphate = dihydroxyacetone phosphate [RHEA:18585]

Sub-pathway: pyruvate from D-glyceraldehyde 3-phosphate
Step 1 of 5: glyceraldehyde-3-phosphate dehydrogenase (phosphorylating) (EC 1.2.1.12); glyceraldehyde-3-phosphate dehydrogenase (NAD(P)(+)) (phosphorylating) (EC 1.2.1.59). Genes: gap-1 (MCP_1270, D1YY20), gap-2 (MCP_2688, D1Z238)
  D-glyceraldehyde 3-phosphate + phosphate + NAD(+) = (2R)-3-phospho-glyceroyl phosphate + NADH + H(+) [RHEA:10300]
  D-glyceraldehyde 3-phosphate + phosphate + NADP(+) = (2R)-3-phospho-glyceroyl phosphate + NADPH + H(+) [RHEA:10296]
Step 2 of 5: phosphoglycerate kinase (EC 2.7.2.3). Genes: pgk-1 (MCP_0438, D1YVN8), pgk-2 (MCP_1268, D1YY18)
  (2R)-3-phosphoglycerate + ATP = (2R)-3-phospho-glyceroyl phosphate + ADP [RHEA:14801]
Step 3 of 5: phosphoglycerate mutase (2,3-diphosphoglycerate-dependent) (EC 5.4.2.11); phosphoglycerate mutase (2,3-diphosphoglycerate-independent) (EC 5.4.2.12). Genes: apgM-1 (MCP_1263, D1YY13), apgM-2 (MCP_1945, D1YZZ5), apgM-3 (MCP_2448, D1Z1E8)
  (2R)-2-phosphoglycerate = (2R)-3-phosphoglycerate [RHEA:15901]
Step 4 of 5: phosphopyruvate hydratase (EC 4.2.1.11). Genes: eno-1 (MCP_1642, D1YZ42), eno-2 (MCP_2467, D1Z1G7)
  (2R)-2-phosphoglycerate = phosphoenolpyruvate + H2O [RHEA:10164]
Step 5 of 5: pyruvate kinase (EC 2.7.1.40). Genes: pyk (MCP_1524, D1YYS4)
  pyruvate + ATP = phosphoenolpyruvate + ADP + H(+) [RHEA:18157]

Pathway: glycolysis (carbohydrate degradation) in Methanocella paludicola SANAE.
